Protoheme biosynthesis in Porphyra umbilicalis

Class: Porphyrin-containing compound metabolism. Proteins placed by automatic annotation (unreviewed entries).

Other members. Genes: BU14_0027s0127 (A0A1X6PJY5)
